Glycerol degradation via glycerol kinase pathway in Cytospora schulzeri

Class: Polyol metabolism. Proteins placed by automatic annotation (unreviewed entries).

Other members. Genes: VMCG_03013 (A0A423WXW4)
